pyrimidine deoxyribonucleotides de novo biosynthesis II in Undaria pinnatifida
Subsystem of phaeogem Undaria pinnatifida, a genome-scale metabolic model of Undaria pinnatifida. It holds 4 reactions and 48 genes.

1. nucleotide diphosphatase
   dUTP + H2O → H+ + dUMP + diphosphate  (cytosol)
   Genes: (UNPIN0003CG0220) or (UNPIN0655CG0040) or (UNPIN1945CG0010) or (UNPIN0081CG0190) or (UNPIN0060CG0310) or (UNPIN0453CG0040) or (UNPIN0286CG0090) or (UNPIN2994CG0020) or (UNPIN0453CG0040 and UNPIN2994CG0020) or (UNPIN0060CG0310 and UNPIN0060CG0300) or (UNPIN0105CG0120 and UNPIN0061CG0360 and UNPIN2679CG0030) or (UNPIN0060CG0300) or (UNPIN0091CG0230) or (UNPIN1762CG0040) or (UNPIN1945CG0010 and UNPIN0684CG0010) or (UNPIN0003CG0210) or (UNPIN0113CG0020) or (UNPIN0117CG0090) or (UNPIN0684CG0010) or (UNPIN1408CG0050) or (UNPIN0045CG0240) or (UNPIN0641CG0070)

2. 5,10-Methylenetetrahydrofolate:dUMP C-methyltransferase
   a 5,10-methylenetetrahydrofolate + dUMP → dTMP + a 7,8-dihydrofolate  (cytosol)
   Genes: (UNPIN0043CG0430) or (UNPIN0419CG0040) or (UNPIN0704CG0040)

3. ATP:dTMP phosphotransferase
   ATP + dTMP → ADP + dTDP  (cytosol)
   Genes: (UNPIN0186CG0030) or (UNPIN1331CG0090)

4. ATP:nucleoside-diphosphate phosphatransferase
   dTDP + ATP → dTTP + ADP  (cytosol)
   Genes: (UNPIN1254CG0010) or (UNPIN1489CG0030) or (UNPIN0675CG0070) or (UNPIN0001CG0490) or (UNPIN0497CG0040 and UNPIN2367CG0020) or (UNPIN0098CG0240) or (UNPIN0007CG0140) or (UNPIN0188CG0270) or (UNPIN0006CG0570) or (UNPIN0029CG0330) or (UNPIN0043CG0060) or (UNPIN1254CG0010 and UNPIN0675CG0070) or (UNPIN1599CG0050) or (UNPIN0025CG0280) or (UNPIN0002CG0710) or (UNPIN0604CG0040) or (UNPIN0396CG0050) or (UNPIN0159CG0240 and UNPIN0848CG0030) or (UNPIN0464CG0120) or (UNPIN2265CG0010) or (UNPIN1599CG0040)

Genes: UNPIN1254CG0010, UNPIN1489CG0030, UNPIN0675CG0070, UNPIN0001CG0490, UNPIN0497CG0040, UNPIN2367CG0020, UNPIN0098CG0240, UNPIN0007CG0140, UNPIN0188CG0270, UNPIN0006CG0570, UNPIN0029CG0330, UNPIN0043CG0060, UNPIN1599CG0050, UNPIN0025CG0280, UNPIN0002CG0710, UNPIN0604CG0040, UNPIN0396CG0050, UNPIN0159CG0240, UNPIN0848CG0030, UNPIN0464CG0120, UNPIN2265CG0010, UNPIN1599CG0040, UNPIN0186CG0030, UNPIN1331CG0090, UNPIN0003CG0220, UNPIN0655CG0040, UNPIN1945CG0010, UNPIN0081CG0190, UNPIN0060CG0310, UNPIN0453CG0040, UNPIN0286CG0090, UNPIN2994CG0020, UNPIN0060CG0300, UNPIN0105CG0120, UNPIN0061CG0360, UNPIN2679CG0030, UNPIN0091CG0230, UNPIN1762CG0040, UNPIN0684CG0010, UNPIN0003CG0210, UNPIN0113CG0020, UNPIN0117CG0090, UNPIN1408CG0050, UNPIN0045CG0240, UNPIN0641CG0070, UNPIN0043CG0430, UNPIN0419CG0040, UNPIN0704CG0040